Organism: Oryza sativa Kitaake
Source: MapMan bin assignment (PLAZA 5.0)

Genes assigned to this bin (3):
- OsKitaake06g237200
- OsKitaake04g065600
- OsKitaake02g061700

MapMan bin: Protein translocation > endoplasmic reticulum > co-translational insertion system > Sec61 subcomplex > subunit gamma
Identifier: 23.3.1.3.3
Parent bin: Protein translocation > endoplasmic reticulum > co-translational insertion system > Sec61 subcomplex
